Organism: Amphritea atlantica. Proteins placed by automatic annotation (unreviewed entries).

Other members. Genes: SAMN03080615_02675 (A0A1H9INQ4)

Pathway: L-phenylalanine degradation (amino-acid degradation) in Amphritea atlantica.
